Organism: Lactuca sativa
Source: MapMan bin assignment (PLAZA 5.0)

Genes assigned to this bin (2):
- Lsat_1_v5_gn_8_33061
- Lsat_1_v5_gn_4_9780

MapMan bin: External stimuli response > light > red/far red light > transcriptional regulator (FRS)
Identifier: 26.1.1.6
Parent bin: External stimuli response > light > red/far red light
